Threonine biosynthesis in Tepidanaerobacter acetatoxydans Re1

Genome GCF_000213235.1 (Clostridia); 2 of 3 orthologous groups present.

- ThrB, Homoserine kinase (COG0083; EC 2.7.1.39): TEPRE1_RS07445 (WP_013778555.1, 296 aa)
- ThrC, Threonine synthase (COG0498; EC 4.2.3.1): TEPRE1_RS07450 (WP_013778556.1, 353 aa)
Not found in this genome: SrkA (COG2334)
